# DNA damage response > DNA-protein crosslink (DPC) repair > protein component peptidase (WSS1a)

Organism: Sorghum bicolor
Source: MapMan bin assignment (PLAZA 5.0)

Genes assigned to this bin (1):
- LOC110431223 (DNA-dependent metalloprotease WSS1)

Identifier: 14.10.2
Parent bin: DNA damage response > DNA-protein crosslink (DPC) repair
